# Biosynthesis of various plant secondary metabolites - Permianibacter aggregans
KEGG pathway pagr00999
Organism: Permianibacter aggregans (Prokaryotes > Bacteria > other Gammaproteobacteria > Permianibacter)
Genes are placed on KEGG's reference pathway by orthology. The organism may not use every step.
Class: Metabolism > Biosynthesis of other secondary metabolites

Reactions:
* L-Methionine => S-Adenosyl-L-methionine. Orthophosphate + Diphosphate + S-Adenosyl-L-methionine <=> ATP + L-Methionine + H2O (R00177, EC 2.5.1.6). Catalysed by S-adenosylmethionine synthetase: E2H98_11505.
* cis-beta-D-Glucosyl-2-hydroxycinnamate => cis-2-Hydroxycinnamate. cis-beta-D-Glucosyl-2-hydroxycinnamate + H2O <=> cis-2-Hydroxycinnamate + D-Glucose (R04998, EC 3.2.1.21). Catalysed by beta-glucosidase: E2H98_18440; beta-glucosidase: E2H98_18450.
* 3-Dehydroshikimate => 3,5-Dehydroshikimate. 3-Dehydroshikimate + NADP+ <=> 3,5-Dehydroshikimate + NADPH + H+ (R12885, EC 1.1.1.25). Catalysed by shikimate dehydrogenase: aroE (E2H98_10135).
